Organism: Lupinus albus
Source: MapMan bin assignment (PLAZA 5.0)

Genes assigned to this bin (2):
- Lalb_Chr23g0276411
- Lalb_Chr13g0299541

MapMan bin: Protein biosynthesis > ribosome biogenesis > small ribosomal subunit (SSU) > SSU proteome > component RPS3
Identifier: 17.1.3.1.3
Parent bin: Protein biosynthesis > ribosome biogenesis > small ribosomal subunit (SSU) > SSU proteome
